L-lysine biosynthesis via AAA pathway in Halorubrum halodurans

Class: Amino-acid biosynthesis. Proteins placed by automatic annotation (unreviewed entries).

Sub-pathway: L-lysine from L-alpha-aminoadipate (Thermus route)
Step 2 of 5: [amino-group carrier protein]-L-2-aminoadipate 6-kinase (EC 2.7.2.17); [amino-group carrier protein]-L-glutamate 6-kinase (EC 2.7.2.19). Genes: lysZ (DJ70_16485, A0A256IAF4)
  [amino-group carrier protein]-C-terminal-N-(1,4-dicarboxybutan-1-yl)-L-glutamine + ATP = [amino-group carrier protein]-C-terminal-N-(1-carboxy-5-phosphooxy-5-oxopentan-1-yl)-L-glutamine + ADP [RHEA:41944]
  [amino-group carrier protein]-C-terminal-gamma-(L-glutamyl)-L-glutamate + ATP = [amino-group carrier protein]-C-terminal-gamma-(5-phospho-L-glutamyl)-L-glutamate + ADP [RHEA:52632]
Step 4 of 5: [amino group carrier protein]-gamma-(L-lysyl)-L-glutamate aminotransferase (EC 2.6.1.118); [amino-group carrier protein]-gamma-(L-ornithyl)-L-glutamate aminotransferase (EC 2.6.1.124). Genes: lysJ (DJ70_16490, A0A256IA40)
  [amino-group carrier protein]-C-terminal-gamma-(L-lysyl)-L-glutamate + 2-oxoglutarate = [amino-group carrier protein]-C-terminal-N-(1-carboxy-5-oxopentan-1-yl)-L-glutamine + L-glutamate [RHEA:41952]
  [amino-group carrier protein]-C-terminal-gamma-(L-ornithyl)-L-glutamate + 2-oxoglutarate = [amino-group carrier protein]-C-terminal-gamma-(L-glutamyl-5-semialdehyde)-L-glutamate + L-glutamate [RHEA:52672]
Step 5 of 5: [amino group carrier protein]-lysine hydrolase (EC 3.5.1.130); [amino group carrier protein]-ornithine hydrolase (EC 3.5.1.132). Genes: lysK (DJ70_16495, A0A256IA47)
  [amino-group carrier protein]-C-terminal-gamma-(L-lysyl)-L-glutamate + H2O = [amino-group carrier protein]-C-terminal-L-glutamate + L-lysine [RHEA:48684]
  [amino-group carrier protein]-C-terminal-gamma-(L-ornithyl)-L-glutamate + H2O = [amino-group carrier protein]-C-terminal-L-glutamate + L-ornithine [RHEA:52676]
